Hexose metabolism in Algoriphagus sanaruensis

Class: Carbohydrate metabolism. Proteins placed by automatic annotation (unreviewed entries).

Member: aldose 1-epimerase (EC 5.1.3.3). Genes: AO498_00090 (A0A142EI16)
  alpha-D-glucose = beta-D-glucose [RHEA:10264]
